EMBL GEMs Chryseobacterium chaponense DSM 23145: Transport, Outer Membrane
Organism: Chryseobacterium chaponense DSM 23145
22 reactions and 6 genes.
The model file names no subsystems; reactions are grouped by the subsystem or pathway that their identifiers have in BiGG, VMH, KEGG or MetaCyc, so a group may be only a fragment of its pathway.

- 1,4-alpha-D-glucan [extracellular space] → 1,4-alpha-D-glucan [periplasm]. 1,4-alpha-D-glucan transport via diffusion (extracellular to periplasm) irreversible (EC 2.4.1.161), no gene assigned.
- 2-Oxobutanoate [extracellular space] ⇌ 2-Oxobutanoate [periplasm]. 2-oxobutanoate transport via diffusion (extracellular to periplasm), encoded by WP_076388347.1.
- 4-Hydroxybenzaldehyde [extracellular space] ⇌ 4-Hydroxybenzaldehyde [periplasm]. 4-hydroxybenzaldehyde transport via diffusion (extracellular to periplasm), encoded by WP_076388347.1.
- 4-Hydroxybenzoate [extracellular space] ⇌ 4-Hydroxybenzoate [periplasm]. 4-Hydroxybenzoate transport (extracellular), encoded by WP_076388347.1.
- Arsenate [extracellular space] ⇌ Arsenate [periplasm]. Arsenate transporter (extracellular to periplasm), encoded by WP_076388347.1.
- Deoxyadenosine [extracellular space] ⇌ Deoxyadenosine [periplasm]. Deoxyadenosine transport via diffusion (extracellular to periplasm), no gene assigned.
- Deoxycytidine [extracellular space] ⇌ Deoxycytidine [periplasm]. Deoxycytidine transport via diffusion (extracellular to periplasm), no gene assigned.
- Deoxyuridine [extracellular space] ⇌ Deoxyuridine [periplasm]. Deoxyuridine transport via diffusion (extracellular to periplasm), no gene assigned.
- Fe-enterobactin [extracellular space] + H+ [periplasm] → H+ [cytosol] + Fe-enterobactin [periplasm]. Fe-enterobactin transport via ton system (extracellular), no gene assigned.
- Guanine [extracellular space] ⇌ Guanine [periplasm]. Guanine transport via diffusion (extracellular to periplasm), encoded by WP_076388347.1.
- 4-Hydroxyphenylacetate [extracellular space] ⇌ 4-Hydroxyphenylacetate [periplasm]. 4-hydroxyphenylacetate transport via diffusion (extracellular to periplasm), encoded by WP_076388484.1.
- Isobutyrate [extracellular space] ⇌ Isobutyrate [periplasm]. Isobutyrate transport via diffusion (extracellular to periplasm), encoded by WP_076388347.1.
- KDO(2)-lipid IV(A) [periplasm] → KDO(2)-lipid IV(A) [extracellular space]. KDO(2)-lipid IV A transport via vector (periplasm to extracellular), no gene assigned.
- Oxalate [extracellular space] ⇌ Oxalate [periplasm]. Oxalate:Formate antiporter (extracellular to periplasm), encoded by WP_076388347.1.
- Protoheme [periplasm] → Protoheme [extracellular space]. Protoheme transport irreversible out via diffusion (periplasm to extracellular), no gene assigned.
- 1-Propanol [extracellular space] ⇌ 1-Propanol [periplasm]. Propanol transport via diffusion (extracellular to periplasm), encoded by WP_076388347.1.
- H+ [periplasm] + Salmochelin-S4-Fe-III [extracellular space] → H+ [cytosol] + Salmochelin-S4-Fe-III [periplasm]. Salmochelin S4 Fe III transport via ton system extracellular, no gene assigned.
- Toluene [extracellular space] ⇌ Toluene [periplasm]. Toluene  outer membrane porin transport, encoded by WP_076388347.1.
- Novobiocin [extracellular space] ⇌ Novobiocin [periplasm]. Novobiocin transport via diffusion (extracellular to periplasm), spontaneous (no gene).
- H+ [periplasm] + Novobiocin [periplasm] → H+ [cytosol] + Novobiocin [extracellular space]. Novobiocin transport via TolC system, encoded by (WP_076386753.1 and WP_076386902.1 and WP_076387191.1) or (WP_076386902.1 and WP_076387191.1 and WP_084566442.1).
- Rifampin [extracellular space] ⇌ Rifampin [periplasm]. Rifampin transport via diffusion (extracellular to periplasm), spontaneous (no gene).
- H+ [periplasm] + Rifampin [periplasm] → H+ [cytosol] + Rifampin [extracellular space]. Rifampin transport via TolC system, encoded by (WP_076386753.1 and WP_076386902.1 and WP_076387191.1) or (WP_076386902.1 and WP_076387191.1 and WP_084566442.1).

Genes: WP_076388347.1, WP_076388484.1, WP_076386753.1, WP_076386902.1, WP_076387191.1, WP_084566442.1